Coenzyme A biosynthesis in Lentilactobacillus senioris DSM 24302 = JCM 17472

Class: Cofactor biosynthesis. Proteins placed by automatic annotation (unreviewed entries).

Sub-pathway: CoA from (R)-pantothenate
Step 1 of 5: pantothenate kinase (EC 2.7.1.33). Genes: coaA (FC56_GL000857, A0A0R2CNQ7)
  (R)-pantothenate + ATP = (R)-4'-phosphopantothenate + ADP + H(+) [RHEA:16373]
Step 3 of 5: phosphopantothenoylcysteine decarboxylase (EC 4.1.1.36); phosphopantothenate--cysteine ligase (CTP) (EC 6.3.2.5). Genes: coaBC (FC56_GL000612, A0A0R2CW23)
  N-[(R)-4-phosphopantothenoyl]-L-cysteine + H(+) = (R)-4'-phosphopantetheine + CO2 [RHEA:16793]
  (R)-4'-phosphopantothenate + L-cysteine + CTP = N-[(R)-4-phosphopantothenoyl]-L-cysteine + CMP + diphosphate + H(+) [RHEA:19397]
Step 4 of 5: pantetheine-phosphate adenylyltransferase (EC 2.7.7.3). Genes: coaD (FC56_GL000024, A0A0R2D1S9)
  (R)-4'-phosphopantetheine + ATP + H(+) = 3'-dephospho-CoA + diphosphate [RHEA:19801]
Step 5 of 5: dephospho-CoA kinase (EC 2.7.1.24). Genes: coaE (FC56_GL000673, A0A0R2CRY5)
  3'-dephospho-CoA + ATP = ADP + CoA + H(+) [RHEA:18245]
